Organism: Streptomyces niveus. Proteins placed by automatic annotation (unreviewed entries).

Other members. Genes: BBN63_20740 (A0A1U9QWT8)

Pathway: protein glycosylation (protein modification) in Streptomyces niveus.
